Pathway: Tryptophan metabolism - Peribacillus frigoritolerans
KEGG pathway pfri00380
Organism: Peribacillus frigoritolerans (Prokaryotes > Bacteria > Bacilli > Peribacillus)
Derived from the reference map by orthology, which does not show that the pathway is active here.
Class: Metabolism > Amino acid metabolism

[Tryptophan metabolism, tryptophan => kynurenine => 2-aminomuconate (module M00038, partly present)]
(1) L-Tryptophan => L-Formylkynurenine. L-Tryptophan + Oxygen <=> L-Formylkynurenine (R00678, EC 1.13.11.11). Catalysed by tryptophan 2,3-dioxygenase: kynA (L8956_06865), kynA (L8956_20040).
(2) L-Formylkynurenine => L-Kynurenine. L-Formylkynurenine + H2O <=> Formate + L-Kynurenine (R01959, EC 3.5.1.9). Catalysed by arylformamidase: kynB (L8956_06870), kynB (L8956_20045).
(3) L-Kynurenine => 3-Hydroxy-L-kynurenine. Reaction R01960. No gene is listed for this step.
(4) 3-Hydroxy-L-kynurenine => 3-Hydroxyanthranilate. 3-Hydroxy-L-kynurenine + H2O <=> 3-Hydroxyanthranilate + L-Alanine (R02668, EC 3.7.1.3). Catalysed by kynureninase: kynU (L8956_20030).
(5) 3-Hydroxyanthranilate => 2-Amino-3-carboxymuconate semialdehyde. 3-Hydroxyanthranilate + Oxygen <=> 2-Amino-3-carboxymuconate semialdehyde (R02665, EC 1.13.11.6). Catalysed by 3-hydroxyanthranilate 3,4-dioxygenase: L8956_11360.
(6) 2-Amino-3-carboxymuconate semialdehyde => 2-Aminomuconate semialdehyde. 2-Amino-3-carboxymuconate semialdehyde <=> 2-Aminomuconate semialdehyde + CO2 (R04323, EC 4.1.1.45). Catalysed by aminocarboxymuconate-semialdehyde decarboxylase: L8956_11365.
(7) 2-Aminomuconate semialdehyde => 2-Aminomuconate. 2-Aminomuconate semialdehyde + NAD+ + H2O <=> 2-Aminomuconate + H+ + NADH (R03889, EC 1.2.1.32). Catalysed by aminomuconate-semialdehyde/2-hydroxymuconate-6-semialdehyde dehydrogenase: L8956_11375.

[Further reactions]
- Anthranilate => 3-Hydroxyanthranilate. Anthranilate + FADH2 + Oxygen <=> 3-Hydroxyanthranilate + FAD + H2O (R09517, EC 1.14.14.8). Catalysed by anthranilate 3-monooxygenase (FAD) / 4-hydroxyphenylacetate 3-monooxygenase: L8956_11350; FAD reductase [NAD(P)H]: L8956_02840.
- 3-Hydroxyanthranilate => Cinnavalininate. 2 3-Hydroxyanthranilate + 4 Oxygen <=> Cinnavalininate + 2 Superoxide + 2 Hydrogen peroxide + 2 H+ (R02670, EC 1.11.1.6). Catalysed by catalase: L8956_05760, katA (L8956_24070), L8956_25140, L8956_26345.
- Indole-3-acetaldehyde => Indole-3-acetate. Indole-3-acetaldehyde + NAD+ + H2O <=> Indole-3-acetate + NADH + H+ (R02678, EC 1.2.1.3). Catalysed by aldehyde dehydrogenase (NAD+): L8956_05470, L8956_06970, L8956_13560.
- L-Tryptophan => Indolepyruvate. L-Tryptophan + H2O + Oxygen <=> Indolepyruvate + Ammonia + Hydrogen peroxide (R00677, EC 1.4.3.2). Catalysed by L-amino-acid oxidase: L8956_01840, L8956_11895.
- L-Formylkynurenine => Formylanthranilate. L-Formylkynurenine + H2O <=> Formylanthranilate + L-Alanine (R03936, EC 3.7.1.3). Catalysed by kynureninase: kynU.
- Formylanthranilate => Anthranilate. Formylanthranilate + H2O <=> Formate + Anthranilate (R00988, EC 3.5.1.9). Catalysed by arylformamidase: kynB.
- L-Kynurenine => Anthranilate. L-Kynurenine + H2O <=> Anthranilate + L-Alanine (R00987, EC 3.7.1.3). Catalysed by kynureninase: kynU.
- 2-Oxoadipate => Glutaryl-CoA. 2-Oxoadipate + CoA + NAD+ <=> Glutaryl-CoA + CO2 + NADH + H+ (R01933, EC 1.2.1.-). Catalysed by dihydrolipoyl dehydrogenase: lpdA (L8956_05730), lpdA (L8956_07595), lpdA (L8956_12530), lpdA (L8956_16745); 2-oxoglutarate dehydrogenase E2 component (dihydrolipoamide succinyltransferase): odhB (L8956_14530).
- Crotonoyl-CoA => (S)-3-Hydroxybutanoyl-CoA. (S)-3-Hydroxybutanoyl-CoA <=> Crotonoyl-CoA + H2O (R03026, EC 4.2.1.17). Catalysed by enoyl-CoA hydratase: L8956_05460.
- Acetoacetyl-CoA => Acetyl-CoA. 2 Acetyl-CoA <=> CoA + Acetoacetyl-CoA (R00238, EC 2.3.1.9). Catalysed by acetyl-CoA C-acetyltransferase: L8956_04580, L8956_10190, L8956_10200, L8956_10355, L8956_20285, L8956_20375, L8956_25800.
- 5-Hydroxy-N-formylkynurenine => 5-Hydroxykynurenine. 5-Hydroxy-N-formylkynurenine + H2O <=> 5-Hydroxykynurenine + Formate (R04911, EC 3.5.1.9). Catalysed by arylformamidase: kynB.
- 5-Hydroxyindoleacetaldehyde => 5-Hydroxyindoleacetate. 5-Hydroxyindoleacetaldehyde + NAD+ + H2O <=> 5-Hydroxyindoleacetate + H+ + NADH (R04903, EC 1.2.1.3). Catalysed by aldehyde dehydrogenase (NAD+): L8956_05470, L8956_06970, L8956_13560.
- Melatonin => 6-Hydroxymelatonin. Melatonin + [Reduced NADPH---hemoprotein reductase] + Oxygen <=> 6-Hydroxymelatonin + [Oxidized NADPH---hemoprotein reductase] + H2O (R03629, EC 1.14.14.1). Catalysed by cytochrome P450 / NADPH-cytochrome P450 reductase: L8956_21020.
